# Systemic lupus erythematosus - Trachypithecus francoisi (Francois's langur)
KEGG pathway tfn05322
Organism: Trachypithecus francoisi (Francois's langur) (Eukaryotes > Animals > Mammals > Primates)
Projected from a reference pathway through KEGG orthologs, so not all of it need apply to this organism.
Class: Human Diseases > Immune disease

## Interactions and regulation (reference wiring, genes placed by orthology)
Key: -> activation, -| inhibition, => induced expression, =| repressed expression, --- binding, -+- dissociation, ..> indirect effect, -/- lost interaction, ... state change.
117069568 [IGH] group (117069568 [IGH], 117069583 [IGH], 117069585 [IGH], 117069725 [IGH], 117069765 [IGH], 117084140 [IGH]) -> the complex of 117090593 [C1S] + C1QA/C1QB/C1QC + 117090591 [C1R]
the complex of 117090593 [C1S] + C1QA/C1QB/C1QC + 117090591 [C1R] -> the complex of 117086984 [C4] + C2
the complex of 117086984 [C4] + C2 -> C3
CD80/CD86 -> CD28
117086946 [MHC2] group (117086946 [MHC2], 117086957 [MHC2], 117087000 [MHC2], 117087003 [MHC2], 117087004 [MHC2], 117087005 [MHC2], 117087006 [MHC2], 117087014 [MHC2], 117087019 [MHC2], 117087020 [MHC2], 117087023 [MHC2], 117087025 [MHC2], 117087026 [MHC2], 117089150 [MHC2]) -> 117072419 [TRBV]/117072420 [TRBV]
CD40LG -> CD40
117069568 [IGH] group -> FCGR1A/FCGR2A/117074580 [FCGR3]

## Genes
CTSG (117069889): cathepsin G [K01319; EC 3.4.21.20]
ELANE (117074366): neutrophil elastase [K01327; EC 3.4.21.37]
117090591: complement C1r subcomponent isoform X1 [K01330; EC 3.4.21.41]
117090593: complement C1s subcomponent [K01331; EC 3.4.21.42]
C2 (117086977): complement C2 isoform X1 [K01332; EC 3.4.21.43]
TNF (117086926): tumor necrosis factor isoform X1 [K03156]
CD40 (117068863): tumor necrosis factor receptor superfamily member 5 isoform X1 [K03160]
CD40LG (117078169): CD40 ligand [K03161]
C1QA (117093156): complement C1q subcomponent subunit A [K03986]
C1QB (117093154): complement C1q subcomponent subunit B [K03987]
C1QC (117093155): complement C1q subcomponent subunit C isoform X1 [K03988]
117086984: complement C4-B [K03989]
C3 (117075829): complement C3 [K03990]
C5 (117098742): complement C5 isoform X1 [K03994]
C6 (117065060): LOW QUALITY PROTEIN: complement component C6 [K03995]
C7 (117065057): complement component C7 isoform X1 [K03996]
C8A (117091974): complement component C8 alpha chain [K03997]
C8B (117091975): complement component C8 beta chain [K03998]
C8G (117099134): complement component C8 gamma chain [K03999]
C9 (117065049): complement component C9 [K04000]
IFNG (117089783): interferon gamma [K04687]
117097668: glutamate receptor ionotropic, NMDA 2A [K05209]
GRIN2B (117090480): glutamate receptor ionotropic, NMDA 2B [K05210]
CD80 (117083468): T-lymphocyte activation antigen CD80 [K05412]
CD86 (117083428): T-lymphocyte activation antigen CD86 isoform X1 [K05413]
IL10 (117076749): interleukin-10 [K05443]
ACTN1 (117069415): alpha-actinin-1 isoform X1 [K05699]
ACTN4 (117092482): alpha-actinin-4 isoform X1 [K05699]
117074580: low affinity immunoglobulin gamma Fc region receptor III isoform X1 [K06463]
CD28 (117094623): T-cell-specific surface glycoprotein CD28 isoform X1 [K06470]
FCGR2A (117074579): low affinity immunoglobulin gamma Fc region receptor II-a isoform X1 [K06472]
FCGR1A (117075485): high affinity immunoglobulin gamma Fc receptor I isoform X1 [K06498]
117086946: HLA class II histocompatibility antigen, DR beta 5 chain-like isoform X1 [K06752]
117086957: HLA class II histocompatibility antigen, DRB1 beta chain-like isoform X1 [K06752]
117087000: mamu class II histocompatibility antigen, DR alpha chain [K06752]
117087003: HLA class II histocompatibility antigen, DR beta 5 chain-like isoform X1 [K06752]
117087004: DLA class II histocompatibility antigen, DR-1 beta chain-like isoform X1 [K06752]
117087005: HLA class II histocompatibility antigen, DQ alpha 2 chain [K06752]
117087006: LOW QUALITY PROTEIN: HLA class II histocompatibility antigen, DQ beta 1 chain [K06752]
117087014: HLA class II histocompatibility antigen, DO beta chain [K06752]
117087019: HLA class II histocompatibility antigen, DM beta chain [K06752]
117087020: HLA class II histocompatibility antigen, DM alpha chain isoform X1 [K06752]
117087023: HLA class II histocompatibility antigen, DO alpha chain isoform X1 [K06752]
117087025: HLA class II histocompatibility antigen, DP alpha 1 chain [K06752]
117087026: HLA class II histocompatibility antigen, DP beta 1 chain [K06752]
117089150: HLA class II histocompatibility antigen, DR beta 5 chain isoform X1 [K06752]
117069568: immunoglobulin heavy chain [K06856]
117069583: immunoglobulin heavy chain [K06856]
117069585: immunoglobulin heavy chain [K06856]
117069725: immunoglobulin heavy chain [K06856]
117069765: immunoglobulin heavy chain [K06856]
117084140: immunoglobulin heavy chain [K06856]
TRIM21 (117080208): E3 ubiquitin-protein ligase TRIM21 isoform X1 [K10651; EC 2.3.2.27]
117072419: T-cell receptor beta chain V region [K10785]
117072420: T-cell receptor beta chain V region [K10785]
SNRPB (117068557): small nuclear ribonucleoprotein-associated proteins B and B' isoform X1 [K11086]
117096216: small nuclear ribonucleoprotein-associated protein N-like [K11086]
SNRPD1 (117064077): small nuclear ribonucleoprotein Sm D1 [K11087]
SNRPD3 (117079413): small nuclear ribonucleoprotein Sm D3 [K11088]
117087784: small nuclear ribonucleoprotein Sm D3 [K11088]
RO60 (117076054): 60 kDa SS-A/Ro ribonucleoprotein [K11089]
SSB (117094884): lupus La protein [K11090]
117064072: histone H2A.Z-like [K11251]
117064124: histone H2A.Z [K11251]
117065844: core histone macro-H2A.1 isoform X1 [K11251]
117073316: histone H2A.V isoform X1 [K11251]
117075192: histone H2A type 3 [K11251]
117075504: histone H2A type 2-A [K11251]
117075505: histone H2A type 2-A [K11251]
117075506: histone H2A type 2-A [K11251]
117075507: histone H2A type 2-A [K11251]
117075508: histone H2A type 2-B [K11251]
117075509: histone H2A type 2-C [K11251]
117075990: histone H2A type 2-B [K11251]
117075991: histone H2A type 2-C [K11251]
117077296: histone H2A-Bbd type 2/3-like isoform X1 [K11251]
117078354: histone H2A-Bbd type 2/3 [K11251]
117080404: histone H2AX [K11251]
117082573: core histone macro-H2A.2 [K11251]
117086823: histone H2A type 1-A [K11251]
117086835: histone H2A type 1-C [K11251]
117086854: histone H2A type 1 [K11251]
117086855: histone H2A type 1 [K11251]
117086856: histone H2A type 1-J [K11251]
117086857: histone H2A type 1-H [K11251]
117086875: histone H2A type 1-H-like [K11251]
117086880: histone H2A type 1 [K11251]
117086882: histone H2A type 1 [K11251]
117088332: histone H2A type 1-B [K11251]
117088333: histone H2A type 1-D [K11251]
117088334: histone H2A type 1-B [K11251]
117088500: uncharacterized protein LOC117088500 [K11251]
117090467: histone H2A.J [K11251]
117092023: histone H2A.Z-like [K11251]
117072344: late histone H2B.L4 [K11252]
117074431: histone H2B type 3-A-like [K11252]
117075193: histone H2B type 3-B [K11252]
117075510: histone H2B type 2-E [K11252]
117075511: histone H2B type 2-F [K11252]
117075993: histone H2B type 2-E [K11252]
117077575: histone H2B type F-M [K11252]
117077703: LOW QUALITY PROTEIN: histone H2B type F-M [K11252]
117078286: histone H2B type W-T-like [K11252]
117086824: histone H2B type 1-A [K11252]
117086837: histone H2B type 1-C/E/F/G/I [K11252]
117086858: histone H2B type 1-K [K11252]
117086860: histone H2B type 1-J [K11252]
117086861: histone H2B type 1-F/J/L [K11252]
117086862: histone H2B type 1-M [K11252]
117086881: histone H2B type 1-N [K11252]
117086884: histone H2B type 1-O [K11252]
117088328: histone H2B type 1-M-like [K11252]
117088335: histone H2B type 1-F/J/L-like [K11252]
117088336: histone H2B type 1-C/E/F/G/I [K11252]
117088337: histone H2B type 1-C/E/F/G/I [K11252]
117088338: histone H2B type 1-C/E/F/G/I [K11252]
117088339: histone H2B type 1-C/E/F/G/I [K11252]
117088340: histone H2B type 1-B [K11252]
117090475: histone H2B type W-T [K11252]
117090483: histone H2B type F-M-like [K11252]
117091306: histone H2B type W-T [K11252]
117062377: histone H3.3A-like [K11253]
117063076: histone H3.3A-like [K11253]
117064782: histone H3.Y [K11253]
117066017: histone H3.v1-like [K11253]
117066692: histone H3.3A [K11253]
117074138: uncharacterized protein LOC117074138 [K11253]
117074151: histone H3.3A [K11253]
117074511: histone H3.3A-like [K11253]
H3-4 (117075318): histone H3.1 [K11253]
117075503: histone H3 [K11253]
117075587: histone H3.3A-like [K11253]
117076261: histone H3.3A [K11253]
117076522: histone H3.3A-like [K11253]
117076640: histone H3.3A-like [K11253]
117078466: histone H3.3A-like [K11253]
117078507: LOW QUALITY PROTEIN: histone H3-like centromeric protein HTR12 [K11253]
117079318: histone H3.3A-like [K11253]
117085069: histone H3.3A-like [K11253]
117085389: histone H3.3A-like [K11253]
117085923: histone H3.3A-like [K11253]
117086853: histone H3.1 [K11253]
117086876: histone H3.1 isoform X1 [K11253]
117086878: histone H3.1 [K11253]
117088329: histone H3.1 [K11253]
117088330: histone H3.1 [K11253]
117088346: histone H3.1-like [K11253]
117088347: histone H3.1-like [K11253]
117088497: uncharacterized protein LOC117088497 [K11253]
117089826: histone H3.3A-like [K11253]
117093516: histone H3.3A-like [K11253]
117095904: histone H3.3A-like [K11253]
117098266: histone H3.3A-like [K11253]
